One carbon pool by folate - Bordetella holmesii ATCC 51541
KEGG pathway bho00670
Organism: Bordetella holmesii ATCC 51541 (Prokaryotes > Bacteria > Betaproteobacteria > Bordetella)
Projected from a reference pathway through KEGG orthologs, so not all of it need apply to this organism.
Class: Metabolism > Metabolism of cofactors and vitamins

[C1-unit interconversion, prokaryotes (module M00140, partly present)]
(1) Tetrahydrofolate <=> 5,10-Methylenetetrahydrofolate. 5,10-Methylenetetrahydrofolate + Glycine + H2O <=> Tetrahydrofolate + L-Serine (R00945, EC 2.1.2.1). Catalysed by glycine hydroxymethyltransferase: D560_2040.
(2) 5,10-Methylenetetrahydrofolate <=> 5,10-Methenyltetrahydrofolate. 5,10-Methylenetetrahydrofolate + NADP+ <=> 5,10-Methenyltetrahydrofolate + NADPH (R01220, EC 1.5.1.5). Catalysed by methylenetetrahydrofolate dehydrogenase (NADP+) / methenyltetrahydrofolate cyclohydrolase: D560_3339.
(3) 5,10-Methenyltetrahydrofolate <=> 10-Formyltetrahydrofolate. 5,10-Methenyltetrahydrofolate + H2O <=> 10-Formyltetrahydrofolate + H+ (R01655, EC 3.5.4.9). Catalysed by methylenetetrahydrofolate dehydrogenase (NADP+) / methenyltetrahydrofolate cyclohydrolase: D560_3339.
(4) 10-Formyltetrahydrofolate <=> Tetrahydrofolate. Reaction R00943. No gene is listed for this step.

[Further reactions]
* 5-Methyltetrahydrofolate <=> Tetrahydrofolate. 5-Methyltetrahydrofolate + L-Homocysteine <=> Tetrahydrofolate + L-Methionine (R00946, EC 2.1.1.13). Catalysed by 5-methyltetrahydrofolate--homocysteine methyltransferase: metH (D560_1896).
* Tetrahydrofolate <=> 5,10-Methylenetetrahydrofolate. [Protein]-S8-aminomethyldihydrolipoyllysine + Tetrahydrofolate <=> Dihydrolipoylprotein + 5,10-Methylenetetrahydrofolate + Ammonia (R04125, EC 2.1.2.10). Catalysed by glycine cleavage system T protein (aminomethyltransferase): gcvT (D560_0507).
* 5,10-Methylenetetrahydrofolate <=> Dihydrofolate. dUMP + 5,10-Methylenetetrahydrofolate <=> Dihydrofolate + dTMP (R02101, EC 2.1.1.45). Catalysed by thymidylate synthase: thyA (D560_0486).
* Dihydrofolate <=> Tetrahydrofolate. Tetrahydrofolate + NAD+ <=> Dihydrofolate + NADH + H+ (R00936, EC 1.5.1.3). Catalysed by dihydrofolate reductase: dhfrIII (D560_0487).
* Dihydrofolate <=> Tetrahydrofolate. Tetrahydrofolate + NADP+ <=> Dihydrofolate + NADPH + H+ (R00939, EC 1.5.1.3). Catalysed by dihydrofolate reductase: dhfrIII.
* 5,10-Methylenetetrahydrofolate => 5-Methyltetrahydrofolate. 5-Methyltetrahydrofolate + NAD+ <=> 5,10-Methylenetetrahydrofolate + NADH + H+ (R07168, EC 1.5.1.54). Catalysed by methylenetetrahydrofolate reductase (NADH): metF (D560_1255).
* 5,10-Methenyltetrahydrofolate => Folinic acid. Folinic acid <=> 5,10-Methenyltetrahydrofolate + H2O (R02300, EC 2.1.2.10). Catalysed by glycine cleavage system T protein (aminomethyltransferase): gcvT.
* Folinic acid => 5,10-Methenyltetrahydrofolate. ATP + Folinic acid + H+ <=> ADP + Orthophosphate + 5,10-Methenyltetrahydrofolate (R02301, EC 6.3.3.2). Catalysed by 5-formyltetrahydrofolate cyclo-ligase: D560_1243.
* 5,10-Methenyltetrahydrofolate => Tetrahydrofolate. 5'-Phosphoribosylglycinamide + 5,10-Methenyltetrahydrofolate + H2O <=> 5'-Phosphoribosyl-N-formylglycinamide + Tetrahydrofolate (R04326, EC 2.1.2.2). Catalysed by phosphoribosylglycinamide formyltransferase 1: purN (D560_3277).
* 10-Formyltetrahydrofolate => Tetrahydrofolate. 10-Formyltetrahydrofolate + H2O <=> Formate + Tetrahydrofolate (R00944, EC 3.5.1.10). Catalysed by formyltetrahydrofolate deformylase: purU (D560_0997).
* 10-Formyltetrahydrofolate => Tetrahydrofolate. L-Methionyl-tRNA + 10-Formyltetrahydrofolate <=> Tetrahydrofolate + N-Formylmethionyl-tRNA (R03940, EC 2.1.2.9). Catalysed by methionyl-tRNA formyltransferase: fmt (D560_1184).
* 10-Formyltetrahydrofolate <=> Tetrahydrofolate. 10-Formyltetrahydrofolate + 5'-Phosphoribosylglycinamide <=> Tetrahydrofolate + 5'-Phosphoribosyl-N-formylglycinamide (R04325, EC 2.1.2.2). Catalysed by phosphoribosylglycinamide formyltransferase 1: purN.
* 10-Formyltetrahydrofolate <=> Tetrahydrofolate. 10-Formyltetrahydrofolate + 1-(5'-Phosphoribosyl)-5-amino-4-imidazolecarboxamide <=> Tetrahydrofolate + 1-(5'-Phosphoribosyl)-5-formamido-4-imidazolecarboxamide (R04560, EC 2.1.2.3). Catalysed by phosphoribosylaminoimidazolecarboxamide formyltransferase / IMP cyclohydrolase: purH (D560_0307).
* Folate => Tetrahydrofolate. Tetrahydrofolate + 2 NAD+ <=> Folate + 2 NADH + 2 H+ (R00937, EC 1.5.1.3). Catalysed by dihydrofolate reductase: dhfrIII.
* Folate => Tetrahydrofolate. Tetrahydrofolate + 2 NADP+ <=> Folate + 2 NADPH + 2 H+ (R00940, EC 1.5.1.3). Catalysed by dihydrofolate reductase: dhfrIII.
* Folate <=> Dihydrofolate. Dihydrofolate + NAD+ <=> Folate + NADH + H+ (R02235, EC 1.5.1.3). Catalysed by dihydrofolate reductase: dhfrIII.
* Folate <=> Dihydrofolate. Dihydrofolate + NADP+ <=> Folate + NADPH + H+ (R02236, EC 1.5.1.3). Catalysed by dihydrofolate reductase: dhfrIII.

[Modules complete in this genome]
* Glycine cleavage system (M00621)
